MapMan bin: DNA damage response > homologous recombination repair (HR) > BRCC DNA-damage response complex > component BRCA2
Species: Schrenkiella parvula
Database: MapMan bin assignment (PLAZA 5.0)
Identifier: 14.3.2.1
Parent bin: DNA damage response > homologous recombination repair (HR) > BRCC DNA-damage response complex

Genes assigned to this bin (2):
- Sp6g40890
- Sp7g05130
